Pathway: Biosynthesis of various other secondary metabolites - Legionella spiritensis
KEGG pathway lss00997
Organism: Legionella spiritensis (Prokaryotes > Bacteria > other Gammaproteobacteria > Legionella)
Derived from the reference map by orthology, which does not show that the pathway is active here.
Class: Metabolism > Biosynthesis of other secondary metabolites

[Paerucumarin biosynthesis, tyrosine => paerucumarin (module M01068, partly present)]
1. L-Tyrosine => (2S)-3-(4-Hydroxyphenyl)-2-isocyanopropanoate. L-Tyrosine + D-Ribulose 5-phosphate <=> (2S)-3-(4-Hydroxyphenyl)-2-isocyanopropanoate + Hydroxyacetone + Formaldehyde + Orthophosphate + H2O (R12150, EC 4.1.99.24). Catalysed by L-tyrosine isonitrile synthase: NCTC12082_02498.
2. (2S)-3-(4-Hydroxyphenyl)-2-isocyanopropanoate => (2E)-3-(4-Hydroxyphenyl)-2-isocyanoprop-2-enoate. (2S)-3-(4-Hydroxyphenyl)-2-isocyanopropanoate + 2-Oxoglutarate + Oxygen <=> (2E)-3-(4-Hydroxyphenyl)-2-isocyanoprop-2-enoate + Succinate + CO2 + H2O (R12081, EC 1.14.20.9). Catalysed by L-tyrosine isonitrile desaturase/decarboxylase: NCTC12082_02497.
3. (2E)-3-(4-Hydroxyphenyl)-2-isocyanoprop-2-enoate => Paerucumarin. Reaction R12884. No gene is listed for this step.
